Cofactor and Prosthetic Group Biosynthesis in Dickeya solani IPO 2222
Subsystem of EMBL GEMs Dickeya solani IPO 2222, a genome-scale metabolic model of Dickeya solani IPO 2222. It holds 184 reactions and 180 genes.
The model file names no subsystems; reactions are grouped by the subsystem or pathway that their identifiers have in BiGG, VMH, KEGG or MetaCyc, so a group may be only a fragment of its pathway.

- Chorismate + L-Glutamine → 4-amino-4-deoxychorismate + L-Glutamate in the cytosol. 4-amino-4-deoxychorismate synthase (EC 2.6.1.85), encoded by pabB and A4U42_RS07035.
- 4-amino-4-deoxychorismate → 4-Aminobenzoate + H+ + Pyruvate in the cytosol. 4-aminobenzoate synthase (EC 4.1.3.38), encoded by mltG or pabC.
- 4-Aminobenzoate + 6-hydroxymethyl-dihydropterin pyrophosphate → Dihydropteroate + Diphosphate in the cytosol. Dihydropteroate synthase (EC 2.5.1.15), encoded by folP.
- ATP + Dihydropteroate + L-Glutamate → ADP + 7,8-Dihydrofolate + H+ + Phosphate in the cytosol. Dihydrofolate synthase (EC 6.3.2.17), encoded by folC.
- 7,8-Dihydrofolate + H+ + NADPH ⇌ NADP+ + 5,6,7,8-Tetrahydrofolate in the cytosol. Dihydrofolate reductase (EC 1.5.1.3), encoded by folA.
- Glyceraldehyde 3-phosphate + H+ + Pyruvate → CO2 + 1-deoxy-D-xylulose 5-phosphate in the cytosol. 1-deoxy-D-xylulose 5-phosphate synthase (EC 2.2.1.7), encoded by dxs.
- 1-deoxy-D-xylulose 5-phosphate + H+ + NADPH → 2-C-methyl-D-erythritol 4-phosphate + NADP+ in the cytosol. 1-deoxy-D-xylulose reductoisomerase (EC 1.1.1.267), encoded by ispC.
- 2-C-methyl-D-erythritol 4-phosphate + CTP + H+ → 4-(cytidine 5'-diphospho)-2-C-methyl-D-erythritol + Diphosphate in the cytosol. 2-C-methyl-D-erythritol 4-phosphate cytidylyltransferase (EC 2.7.7.60), encoded by ispD.
- 4-(cytidine 5'-diphospho)-2-C-methyl-D-erythritol + ATP → 2-phospho-4-(cytidine 5'-diphospho)-2-C-methyl-D-erythritol + ADP + H+ in the cytosol. 4-(cytidine 5'-diphospho)-2-C-methyl-D-erythritol kinase (EC 2.7.1.148), encoded by ispE.
- 2-phospho-4-(cytidine 5'-diphospho)-2-C-methyl-D-erythritol → 2-C-methyl-D-erythritol 2,4-cyclodiphosphate + CMP in the cytosol. 2-C-methyl-D-erythritol 2,4-cyclodiphosphate synthase (EC 4.6.1.12), encoded by ispF.
- 2-C-methyl-D-erythritol 2,4-cyclodiphosphate + NADH → 1-hydroxy-2-methyl-2-(E)-butenyl 4-diphosphate + H2O + NAD+ in the cytosol. 2C-methyl-D-erythritol 2,4 cyclodiphosphate dehydratase, encoded by ispG.
- H+ + 1-hydroxy-2-methyl-2-(E)-butenyl 4-diphosphate + NADH → Dimethylallyl diphosphate + H2O + NAD+ in the cytosol. 1-hydroxy-2-methyl-2-(E)-butenyl 4-diphosphate reductase (dmpp) (EC 1.17.1.2), encoded by WP_022633356.1 or ispH.
- Dimethylallyl diphosphate + Isopentenyl diphosphate → Geranyl diphosphate + Diphosphate in the cytosol. Dimethylallyltranstransferase (EC 2.5.1.1), encoded by ispA.
- Geranyl diphosphate + Isopentenyl diphosphate → Farnesyl diphosphate + Diphosphate in the cytosol. Geranyltranstransferase (EC 2.5.1.10), encoded by ispA.
- Farnesyl diphosphate + H2O + Protoheme → Heme O + Diphosphate in the cytosol. Heme O synthase (EC 2.5.1.-), encoded by cyoE.
- Farnesyl diphosphate + 5 Isopentenyl diphosphate → All-trans-Octaprenyl diphosphate + 5 Diphosphate in the cytosol. Octaprenyl pyrophosphate synthase (EC 2.5.1.90), encoded by ispB.
- 1,4-Dihydroxy-2-naphthoate + All-trans-Octaprenyl diphosphate → 2-Demethylmenaquinone 8 + CO2 + H+ + Diphosphate in the cytosol. 1,4-dihydroxy-2-naphthoate octaprenyltransferase, encoded by A4U42_RS07890.
- 2-Demethylmenaquinone 8 + S-Adenosyl-L-methionine → S-Adenosyl-L-homocysteine + H+ + Menaquinone 8 in the cytosol. S-adenosylmethione:2-demethylmenaquinone methyltransferase, encoded by araH or rraA or ubiE.
- L-Aspartate + Menaquinone 8 → H+ + Iminoaspartate + Menaquinol 8 in the cytosol. L-aspartate oxidase, encoded by nadB.
- Dihydroxyacetone phosphate + Iminoaspartate → 2 H2O + Phosphate + Quinolinate in the cytosol. Quinolinate synthase (EC 2.5.1.72), encoded by nadA.
- 2 H+ + 5-Phospho-alpha-D-ribose 1-diphosphate + Quinolinate → CO2 + Nicotinate D-ribonucleotide + Diphosphate in the cytosol. Nicotinate-nucleotide diphosphorylase (carboxylating) (EC 2.4.2.19), encoded by nadC.
- 1,4-Dihydroxy-2-naphthoate + H+ + All-trans-Octaprenyl diphosphate → 2-Demethylmenaquinol 8 + CO2 + Diphosphate in the cytosol. 1,4-dihydroxy-2-naphthoate octaprenyltransferase (EC 2.5.1.74), encoded by A4U42_RS07890.
- 2-Demethylmenaquinol 8 + S-Adenosyl-L-methionine → S-Adenosyl-L-homocysteine + H+ + Menaquinol 8 in the cytosol. S-adenosylmethione:2-demthylmenaquinole methyltransferase (menaquinone 8) (EC 2.1.1.163), encoded by ubiE.
- 4-Hydroxybenzoate + All-trans-Octaprenyl diphosphate → 3-Octaprenyl-4-hydroxybenzoate + Diphosphate in the cytosol. Hydroxybenzoate octaprenyltransferase (EC 2.5.1.39), encoded by WP_023637593.1.
- 3-Octaprenyl-4-hydroxybenzoate + H+ → 2-Octaprenylphenol + CO2 in the cytosol. Octaprenyl-hydroxybenzoate decarboxylase (EC 4.1.1.98), encoded by ubiD or A4U42_RS01995 or (ubiD and A4U42_RS01995).
- 2-Octaprenylphenol + 0.5 O2 → 2-Octaprenyl-6-hydroxyphenol in the cytosol. 2-Octaprenylphenol hydroxylase, encoded by ubiB.
- Farnesyl diphosphate + 8 Isopentenyl diphosphate → 8 Diphosphate + Undecaprenyl diphosphate in the cytosol. Undecaprenyl diphosphate synthase (EC 2.5.1, 2.5.1.31, 2.5.1.), encoded by ispU.
- Isopentenyl diphosphate ⇌ Dimethylallyl diphosphate in the cytosol. Isopentenyl-diphosphate D-isomerase (EC 5.3.3.2), encoded by yfcD.
- H+ + 1-hydroxy-2-methyl-2-(E)-butenyl 4-diphosphate + NADH → H2O + Isopentenyl diphosphate + NAD+ in the cytosol. 1-hydroxy-2-methyl-2-(E)-butenyl 4-diphosphate reductase (ipdp) (EC 1.17.1.2), encoded by WP_022633356.1 or ispH.
- 2-C-methyl-D-erythritol 2,4-cyclodiphosphate + 2 Flavodoxin reduced + H+ → 2 Flavodoxin semi oxidized + 1-hydroxy-2-methyl-2-(E)-butenyl 4-diphosphate + H2O in the cytosol. 2C-methyl-D-erythritol 2,4 cyclodiphosphate dehydratase, encoded by (fldB and ispG) or (fldA and ispG).
- 1-deoxy-D-xylulose 5-phosphate + NAD+ + O-Phospho-4-hydroxy-L-threonine → CO2 + H+ + 2 H2O + NADH + Pyridoxine 5'-phosphate + Phosphate in the cytosol. Pyridoxine 5'-phosphate synthase, encoded by pdxJ and pdxA.
- O2 + Pyridoxine 5'-phosphate → Hydrogen peroxide + Pyridoxal 5'-phosphate in the cytosol. Pyridoxine 5'-phosphate oxidase (EC 1.4.3.5), encoded by nnr or WP_026594489.1.
- D-Alanine + Pyridoxal 5'-phosphate → Pyridoxamine 5'-phosphate + Pyruvate in the cytosol. D-alanine transaminase, encoded by glyA.
- H2O + O2 + Pyridoxamine 5'-phosphate → Hydrogen peroxide + Ammonium + Pyridoxal 5'-phosphate in the cytosol. Pyridoxamine 5'-phosphate oxidase (EC 1.4.3.5), encoded by nnr or WP_026594489.1.
- L-Alanine + Pyridoxal 5'-phosphate → Pyridoxamine 5'-phosphate + Pyruvate in the cytosol. Alanine transaminase, encoded by glyA.
- H2O + Pyridoxal 5'-phosphate → Phosphate + Pyridoxal in the cytosol. Pyridoxal 5-phosphate phosphatase (EC 3.1.3.74), encoded by A4U42_RS15545 or yigL or yidA.
- ATP + Pyridoxal → ADP + H+ + Pyridoxal 5'-phosphate in the cytosol. Pyridoxal kinase (EC 2.7.1.35), encoded by pdxY.
- H2O + Pyridoxine 5'-phosphate → Phosphate + Pyridoxine in the cytosol. Pyridoxine 5-phosphate phosphatase (EC 3.1.3.74), encoded by A4U42_RS15545.
- ATP + Pyridoxine → ADP + H+ + Pyridoxine 5'-phosphate in the cytosol. Pyridoxine kinase (EC 2.7.1.35), encoded by pdxY.
- ATP + L-Cysteine + 1-deoxy-D-xylulose 5-phosphate + L-Tyrosine → 4-Methyl-5-(2-phosphoethyl)-thiazole + L-Alanine + AMP + CO2 + H+ + H2O + Diphosphate + 4-Hydroxy-benzyl alcohol in the cytosol. Thiazole phosphate synthesis, encoded by thiL or (thiH and A4U42_RS10320 and A4U42_RS10330 and thiI and yajL) or (thiS and thiH and A4U42_RS10320 and A4U42_RS10330 and thiI and iscS) or (thiS and thiH and A4U42_RS10320 and tcdA and thiI and iscS).
- 2-Methyl-4-amino-5-hydroxymethylpyrimidine diphosphate + 4-Methyl-5-(2-phosphoethyl)-thiazole + H+ → Diphosphate + Thiamin monophosphate in the cytosol. Thiamine-phosphate diphosphorylase (EC 2.5.1.3), encoded by thiE.
- ATP + Thiamin monophosphate → ADP + Thiamine diphosphate in the cytosol. Thiamine-phosphate kinase (EC 2.7.4.16), encoded by thiL or thiI.
- 2-Oxoglutarate + H+ + Thiamine diphosphate → CO2 + Succinate semialdehyde-thiamin diphosphate anion in the cytosol. 2-oxoglutarate decarboxylase (EC 4.1.1.71), encoded by menD.
- Isochorismate + Succinate semialdehyde-thiamin diphosphate anion → 2-Succinyl-6-hydroxy-2,4-cyclohexadiene-1-carboxylate + Pyruvate + Thiamine diphosphate in the cytosol. 2-succinyl-6-hydroxy-2,4-cyclohexadiene 1-carboxylate synthase, encoded by menD.
- 2-Succinyl-6-hydroxy-2,4-cyclohexadiene-1-carboxylate → H2O + O-Succinylbenzoate in the cytosol. O-succinylbenzoate-CoA synthase (EC 4.2.1.113), encoded by menC or menC.
- ATP + CoA + O-Succinylbenzoate → AMP + Diphosphate + O-Succinylbenzoyl-CoA in the cytosol. O-succinylbenzoate-CoA ligase (EC 6.2.1.26), encoded by menE.
- H+ + O-Succinylbenzoyl-CoA → 1,4-dihydroxy-2-napthoyl-CoA + H2O in the cytosol. 1,4-dihydroxy-2-napthoyl-CoA synthase, encoded by menB.
- 1,4-dihydroxy-2-napthoyl-CoA + H2O → CoA + 1,4-Dihydroxy-2-naphthoate + H+ in the cytosol. 1,4-dihydroxy-2-napthoyl-CoA thioesterase, encoded by ybgC.
- O-Succinylbenzoyl-CoA → CoA + 1,4-Dihydroxy-2-naphthoate in the cytosol. Naphthoate synthase (EC 4.1.3.36), encoded by menB.
- H2O + Thiamine diphosphate → H+ + Phosphate + Thiamin monophosphate in the cytosol. Thiamin pyrophosphatase (EC 3.6.1.15), encoded by A4U42_RS20450.
- ATP + Dehydroglycine + 1-deoxy-D-xylulose 5-phosphate + H+ + IscS with bound sulfur + NADPH → 4-Methyl-5-(2-phosphoethyl)-thiazole + AMP + CO2 + 2 H2O + IscS sulfur acceptor protein + NADP+ + Diphosphate in the cytosol. Thiazole phosphate synthesis, encoded by (thiS and thiH and A4U42_RS10330 and thiI and iscS) or (thiS and thiH and tcdA and thiI and iscS).
- L-Cysteine + IscS sulfur acceptor protein → L-Alanine + IscS with bound sulfur in the cytosol. ISC Cysteine desulfuration, encoded by iscS or nifS.
- [2Fe-1S] desulfurated iron-sulfur cluster + IscS with bound sulfur + IscU scaffold protein → 4 H+ + IscS sulfur acceptor protein + IscU with bound [2Fe-2S] cluster in the cytosol. ISC [2Fe-2S] regeneration, encoded by (iscU and iscS) or (nifS and nifU).
- FADH2 + 2 Fe2+ + 2 IscS with bound sulfur + IscU with bound [2Fe-2S] cluster → FAD + 6 H+ + 2 IscS sulfur acceptor protein + IscU with two bound [2Fe-2S] clusters in the cytosol. ISC [2Fe-2S] Synthesis II, encoded by (nifS and nifU) or (iscU and iscS and cyaY).
- FADH2 + 2 H+ + IscU with two bound [2Fe-2S] clusters → FAD + IscU with bound [4Fe-4S] cluster in the cytosol. ISC [4Fe-4S] Reduction, encoded by iscU or (nifS and nifU).
- 4 H+ + IscU with bound [4Fe-4S] cluster → [4Fe-4S] iron-sulfur cluster + IscU scaffold protein in the cytosol. ISC [4Fe-4S] Transfer, encoded by (iscU and iscA) or (nifS and nifU).
- 2 [4Fe-4S] iron-sulfur cluster + 2 H+ + Hydrogen peroxide → 2 [3Fe-4S] damaged iron-sulfur cluster + 2 Fe3+ + 2 H2O in the cytosol. Iron-sulfur cluster damage (peroxide, spontaneous), spontaneous (no gene).
- [3Fe-4S] damaged iron-sulfur cluster + Fe2+ → [4Fe-4S] iron-sulfur cluster in the cytosol. Iron-sulfur cluster repair, encoded by ytfE.
- [4Fe-4S] iron-sulfur cluster + 2 S-Adenosyl-L-methionine + H+ + NAD+ + Octanoate (protein bound) → [2Fe-2S] iron-sulfur cluster + 2 5'-Deoxyadenosine + 2 Fe2+ + Lipoate (protein bound) + 2 L-Methionine + NADH in the cytosol. Lipoate synthase, encoded by lipA.
- [2Fe-2S] iron-sulfur cluster + S-Adenosyl-L-methionine + Dethiobiotin → [2Fe-1S] desulfurated iron-sulfur cluster + Biotin + 5'-Deoxyadenosine + H+ + L-Methionine in the cytosol. Biotin synthase, encoded by bioB.
- [2Fe-1S] desulfurated iron-sulfur cluster + ATP + H2O + SufBCD scaffold complex + SufSE with bound sulfur → ADP + 5 H+ + Phosphate + SufBCD with bound [2Fe-2S] cluster + SufSE sulfur acceptor complex in the cytosol. SUF [2Fe-2S] regeneration, encoded by sufS and sufD and sufC and sufB and sufE.
- ATP + FADH2 + 2 Fe2+ + H2O + SufBCD with bound [2Fe-2S] cluster + 2 SufSE with bound sulfur → ADP + FAD + 7 H+ + Phosphate + SufBCD with two bound [2Fe-2S] clusters + 2 SufSE sulfur acceptor complex in the cytosol. SUF [2Fe-2S] Synthesis II, encoded by sufS and sufD and sufC and sufB and cyaY and sufE.
- FADH2 + 2 H+ + SufBCD with two bound [2Fe-2S] clusters → FAD + SufBCD with bound [4Fe-4S] cluster in the cytosol. SUF [4Fe-4S] Reduction, encoded by sufD and sufC and sufB.
- 4 H+ + SufBCD with bound [4Fe-4S] cluster → [4Fe-4S] iron-sulfur cluster + SufBCD scaffold complex in the cytosol. SUF [4Fe-4S] Transfer, encoded by sufD and sufC and sufB and sufA.
- L-Cysteine + SufSE sulfur acceptor complex → L-Alanine + SufSE with bound sulfur in the cytosol. SUF Cysteine desulfuration, encoded by sufS and sufE.
- 4 H+ + SufBCD with bound [2Fe-2S] cluster → [2Fe-2S] iron-sulfur cluster + SufBCD scaffold complex in the cytosol. SUF [2Fe-2S] Transfer, encoded by sufD and sufC and sufB and sufA.
- Dethiobiotin + 2 Sulfur ⇌ Biotin + Hydrogen sulfide in the cytosol. Biotin synthase (EC 2.8.1.6), no gene assigned.
- 5'-Deoxyadenosine + H2O → 5'-deoxyribose + Adenine in the cytosol. 5'-deoxyadenosine nuclosidase, encoded by mtnN.
- Fe2+ + Protoporphyrin → 2 H+ + Protoheme in the cytosol. Ferrochelatase (EC 4.99.1.1), encoded by WP_071598662.1.
- Fe2+ + Sirohydrochlorin → 3 H+ + Siroheme in the cytosol. Sirohydrochlorin ferrochelatase (EC 4.99.1.4), encoded by cysG.
- FADH2 + 2 Fe3+ → FAD + 2 Fe2+ + 2 H+ in the cytosol. Fe(III) reduction, encoded by fre.
- 4 H+ + IscU with bound [2Fe-2S] cluster → [2Fe-2S] iron-sulfur cluster + IscU scaffold protein in the cytosol. ISC [2Fe-2S] Transfer, encoded by (iscU and iscA) or (nifS and nifU).
- IscS with bound sulfur + MoaD Protein with bound AMP + NADH → AMP + IscS sulfur acceptor protein + MoaD Protein with thiocarboxylate + NAD+ in the cytosol. MoaD sulfuration (nadh, assumed), encoded by moaD and iscS.
- Cyclic pyranopterin monophosphate + Cu2+ + 2 MoaD Protein with thiocarboxylate → 5 H+ + 2 MoaD Protein with carboxylate + Molybdopterin in the cytosol. Molybdopterin synthase, encoded by moaD and moaE.
- ATP + H+ + MoaD Protein with carboxylate → MoaD Protein with bound AMP + Diphosphate in the cytosol. Molybdopterin synthase sulfurylase, encoded by moeB.
- ATP + H+ + Molybdopterin → Adenylated molybdopterin + Diphosphate in the cytosol. Molybdopterin adenylyltransferase (EC 2.7.7.75), encoded by moaB or mog.
- Molybdenum cofactor + Adenylated molybdopterin → AMP + Bis-molybdenum cofactor + Cu2+ in the cytosol. Bis-molybdenum cofactor synthase, encoded by moeA.
- Bis-molybdenum cofactor + GTP + H+ → Bis-molybdopterin mono-guanine dinucleotide + Diphosphate in the cytosol. Bis-molybdopterin guanine dinucleotide synthase (single GDP), encoded by mobA or (mobA and mobB).
- Bis-molybdopterin mono-guanine dinucleotide + GTP + H+ → Bis-molybdopterin guanine dinucleotide + Diphosphate in the cytosol. Bis-molybdopterin guanine dinucleotide synthase, encoded by mobA or (mobA and mobB).
- 2 H+ + Molybdate + Adenylated molybdopterin → AMP + Cu2+ + H2O + Molybdenum cofactor in the cytosol. Molybdenum cofactor synthase, encoded by moeA.
- ATP + L-Cysteine + L-Glutamate → ADP + Gamma-L-Glutamyl-L-cysteine + H+ + Phosphate in the cytosol. Gamma-glutamylcysteine synthetase (EC 6.3.2.2), encoded by gshA.
- ATP + Gamma-L-Glutamyl-L-cysteine + Glycine → ADP + Reduced glutathione + H+ + Phosphate in the cytosol. Glutathione synthetase (EC 6.3.2.3), encoded by gshB.
- Formaldehyde + Reduced glutathione ⇌ Hydroxymethylglutathione in the cytosol. Formaldehyde glutathione ligase (spontaneous) (EC 4.4.1.22), spontaneous (no gene).
- Hydroxymethylglutathione + NAD+ ⇌ S-Formylglutathione + H+ + NADH in the cytosol. Formaldehyde dehydrogenase (EC 1.1.1, 1.1.1.284), encoded by A4U42_RS18270.
- S-Formylglutathione + H2O → Formate + Reduced glutathione + H+ in the cytosol. S-Formylglutathione hydralase (EC 3.1.2.12), encoded by fghA.
- Oxidized glutathione + H+ + NADPH ⇌ 2 Reduced glutathione + NADP+ in the cytosol. Glutathione oxidoreductase (EC 1.8.1.7), encoded by gorA.
- ATP + L-Glutamate + TRNA (Glu) → AMP + L-Glutamyl-tRNA(Glu) + Diphosphate in the cytosol. Glutamyl-tRNA synthetase (EC 6.1.1.24), encoded by gltX.
- L-Glutamyl-tRNA(Glu) + H+ + NADPH → L-Glutamate 1-semialdehyde + NADP+ + TRNA (Glu) in the cytosol. Glutamyl-tRNA reductase (EC 1.2.1.70), encoded by hemA.
- L-Glutamate 1-semialdehyde ⇌ 5-Amino-4-oxopentanoate in the cytosol. Glutamate-1-semialdehyde aminotransferase (EC 5.4.3.8), encoded by A4U42_RS16085 or hemL.
- 2 5-Amino-4-oxopentanoate → H+ + 2 H2O + Porphobilinogen in the cytosol. Porphobilinogen synthase (EC 4.2.1.24), encoded by hemB.
- H2O + 4 Porphobilinogen → Hydroxymethylbilane + 4 Ammonium in the cytosol. Hydroxymethylbilane synthase (EC 4.3.1.8), encoded by hemC.
- Hydroxymethylbilane → H2O + Uroporphyrinogen III in the cytosol. Uroporphyrinogen-III synthase (EC 4.2.1.75), encoded by hemD.
- 2 S-Adenosyl-L-methionine + Uroporphyrinogen III → 2 S-Adenosyl-L-homocysteine + Dihydrosirohydrochlorin + H+ in the cytosol. Uroporphyrinogen methyltransferase (EC 2.1.1.107), encoded by cysG or hemX.
- Dihydrosirohydrochlorin + NAD+ → H+ + NADH + Sirohydrochlorin in the cytosol. Sirohydrochlorin dehydrogenase (NAD) (EC 1.3.1.76), encoded by cysG.
- 4 H+ + Uroporphyrinogen III → 4 CO2 + Coproporphyrinogen III in the cytosol. Uroporphyrinogen decarboxylase (uroporphyrinogen III) (EC 4.1.1.37), encoded by hemE.
- Coproporphyrinogen III + 2 H+ + O2 → 2 CO2 + 2 H2O + Protoporphyrinogen IX in the cytosol. Coproporphyrinogen oxidase (O2 required) (EC 1.3.3.3), encoded by hemF or mnmL.
- 1.5 O2 + Protoporphyrinogen IX → 3 H2O + Protoporphyrin in the cytosol. Protoporphyrinogen oxidase (aerobic) (EC 1.3.3.4), encoded by hemG or prmC.
- 3 Fumarate + Protoporphyrinogen IX → Protoporphyrin + 3 Succinate in the cytosol. Protoporphyrinogen oxidase (anaerobic) (EC 1.3.3.4), encoded by hemG.
- 2 S-Adenosyl-L-methionine + Coproporphyrinogen III → 2 CO2 + 2 5'-Deoxyadenosine + 2 L-Methionine + Protoporphyrinogen IX in the cytosol. Oxygen Independent coproporphyrinogen-III oxidase (EC 1.3.99.22), encoded by hemW or hemN.
- L-Glutamate + 2-Oxo-3-hydroxy-4-phosphobutanoate ⇌ 2-Oxoglutarate + O-Phospho-4-hydroxy-L-threonine in the cytosol. O-Phospho-4-hydroxy-L-threonine:2-oxoglutarate aminotransferase (EC 2.6.1.52), encoded by A4U42_RS09205 or serC.
- 2-Oxoglutarate + H+ + Isochorismate → 2-succinyl-5-enolpyruvyl-6-hydroxy-3-cyclohexene-1-carboxylate + CO2 in the cytosol. 2-succinyl-5-enolpyruvyl-6-hydroxy-3-cyclohexene-1-carboxylate synthase (EC 2.2.1.9), encoded by menD.
- 2-succinyl-5-enolpyruvyl-6-hydroxy-3-cyclohexene-1-carboxylate → 2-Succinyl-6-hydroxy-2,4-cyclohexadiene-1-carboxylate + Pyruvate in the cytosol. 2-succinyl-6-hydroxy-2,4-cyclohexadiene 1-carboxylate synthase (EC 4.2.99.20), encoded by menH.
- H2O + O-Phospho-4-hydroxy-L-threonine → 4-Hydroxy-L-threonine + Phosphate in the cytosol. 4-Hydroxy-L-threonine synthase (EC 4.2.3.1), encoded by thrC.
- 4-Hydroxy-L-threonine + ATP → ADP + H+ + O-Phospho-4-hydroxy-L-threonine in the cytosol. 4-Hydroxy-L-threonine kinase (EC 2.7.1), encoded by thrB.
- 5-amino-1-(5-phospho-D-ribosyl)imidazole + H2O → 4-Amino-2-methyl-5-phosphomethylpyrimidine + 2 Formate + 4 H+ in the cytosol. 4-amino-2-methyl-5-phosphomethylpyrimidine synthetase, encoded by thiC.
- 4-Amino-2-methyl-5-phosphomethylpyrimidine + ATP → 2-Methyl-4-amino-5-hydroxymethylpyrimidine diphosphate + ADP in the cytosol. Phosphomethylpyrimidine kinase (EC 2.7.4.7), encoded by thiD.
- 2-Methyl-4-amino-5-hydroxymethylpyrimidine diphosphate + H2O → 4-Amino-2-methyl-5-phosphomethylpyrimidine + H+ + Phosphate in the cytosol. 2-Methyl-4-amino-5-hydroxymethylpyrimidine diphosphatase, encoded by A4U42_RS20450 or yidA.
- 5-amino-1-(5-phospho-D-ribosyl)imidazole + H2O + NAD+ → 4-Amino-2-methyl-5-phosphomethylpyrimidine + 2 Formate + 3 H+ + NADH in the cytosol. 4-amino-2-methyl-5-phosphomethylpyrimidine synthetase, encoded by thiC.
- L-Aspartate + H+ → Beta-Alanine + CO2 in the cytosol. Aspartate 1-decarboxylase (EC 4.1.1.15), encoded by panD.
- Beta-Alanine + ATP + (R)-Pantoate → AMP + H+ + (R)-Pantothenate + Diphosphate in the cytosol. Pantothenate synthase (EC 6.3.2.1), encoded by panC.
- ATP + (R)-Pantothenate → D-4'-Phosphopantothenate + ADP + H+ in the cytosol. Pantothenate kinase (EC 2.7.1.33), encoded by coaA.
- D-4'-Phosphopantothenate + CTP + L-Cysteine → N-((R)-4-Phosphopantothenoyl)-L-cysteine + CMP + H+ + Diphosphate in the cytosol. Phosphopantothenate-cysteine ligase (EC 6.3.2.5), encoded by coaBC.
- N-((R)-4-Phosphopantothenoyl)-L-cysteine + H+ → CO2 + Pantetheine 4'-phosphate in the cytosol. Phosphopantothenoylcysteine decarboxylase (EC 4.1.1.36), encoded by coaBC.
- ATP + H+ + Pantetheine 4'-phosphate → Dephospho-CoA + Diphosphate in the cytosol. Pantetheine-phosphate adenylyltransferase (EC 2.7.7.3), encoded by coaD or citC.
- ATP + Dephospho-CoA → ADP + CoA + H+ in the cytosol. Dephospho-CoA kinase (EC 2.7.1.24), encoded by coaE.
- L-Aspartate + Ubiquinone-8 → H+ + Iminoaspartate + Ubiquinol-8 in the cytosol. L-aspartate oxidase, encoded by nadB.
- L-Aspartate + Fumarate → H+ + Iminoaspartate + Succinate in the cytosol. L-aspartate oxidase (EC 1.5.99), encoded by nadB.
- L-Aspartate + O2 → H+ + Hydrogen peroxide + Iminoaspartate in the cytosol. L-aspartate oxidase (EC 1.4.3.16), encoded by nadB.
- L-Cysteine + Dethiobiotin → L-Alanine + Biotin + 2 H+ in the cytosol. Biotin synthase (ala-L producing), encoded by bioB.
- S-Adenosyl-L-methionine + Dethiobiotin + Sulfur → Biotin + 5'-Deoxyadenosine + H+ + L-Methionine in the cytosol. Biotin synthase (EC 2.8.1.6), encoded by bioB.
- ATP + Cobinamide + H+ ⇌ Adenosyl cobinamide + Inorganic triphosphate in the cytosol. Cobinamide adenyltransferase (EC 2.5.1.17), encoded by cobO.
- ATP + Cob(I)alamin + H+ ⇌ Adenosylcobalamin + Inorganic triphosphate in the cytosol. Cob(I)alamin adenosyltransferase (EC 2.5.1.17), encoded by cobO.
- ATP + Cobinamide + H2O → Adenosyl cobinamide + Phosphate + Diphosphate in the cytosol. Cobinamide adenyltransferase, encoded by cobO.
- ATP + Cob(I)alamin + H2O → Adenosylcobalamin + Phosphate + Diphosphate in the cytosol. Cob(I)alamin adenosyltransferase (EC 2.5.1.17), encoded by cobO.
- Chorismate → 4-Hydroxybenzoate + Pyruvate in the cytosol. Chorismate pyruvate lyase (EC 4.1.3.40), encoded by ubiC.
- GTP + H2O → Cyclic pyranopterin monophosphate + Diphosphate in the cytosol. Cyclic pyranopterin monophosphate synthase (EC 4.1.99.18), encoded by moaC and moaA.
- D-Ribulose 5-phosphate → 3,4-dihydroxy-2-butanone 4-phosphate + Formate + H+ in the cytosol. 3,4-Dihydroxy-2-butanone-4-phosphate synthase (EC 4.1.99.12), encoded by ribB.
- 4-(1-D-Ribitylamino)-5-aminouracil + 3,4-dihydroxy-2-butanone 4-phosphate → 6,7-Dimethyl-8-(1-D-ribityl)lumazine + 2 H2O + Phosphate in the cytosol. Riboflavin synthase (EC 2.5.1.78), encoded by A4U42_RS00545.
- 2 6,7-Dimethyl-8-(1-D-ribityl)lumazine → 4-(1-D-Ribitylamino)-5-aminouracil + Riboflavin in the cytosol. Riboflavin synthase (EC 2.5.1.9), encoded by ribH.
- H+ + NADPH + Riboflavin → NADP+ + Reduced riboflavin in the cytosol. Flavin reductase (EC 1.5.1.41), encoded by fre or (cysI and cysJ).
- H+ + NADH + Riboflavin → NAD+ + Reduced riboflavin in the cytosol. Flavin reductase (NAD) (EC 1.5.1.41), encoded by fre.
- ATP + Riboflavin → ADP + FMN + H+ in the cytosol. Riboflavin kinase (EC 2.7.1.26), encoded by ribF.
- ATP + FMN + H+ → FAD + Diphosphate in the cytosol. FMN adenylyltransferase (EC 2.7.7.2), encoded by ribF.
- FMN + H+ + NADH → Reduced FMN + NAD+ in the cytosol. FMN reductase (EC 1.5.1.42), encoded by fre or WP_022633893.1 or ssuE.
- FMN + H+ + NADPH → Reduced FMN + NADP+ in the cytosol. FMN reductase (EC 1.5.1.39), encoded by fre or ssuE or (cysI and cysJ).
- 2,3-dihydroxybenzoylserine + H2O → 2,3-Dihydroxybenzoate + L-Serine in the cytosol. 2,3-dihydroxybenzoylserine hydrolase, no gene assigned.
- 2,3-Dihydro-2,3-dihydroxybenzoate + NAD+ ⇌ 2,3-Dihydroxybenzoate + H+ + NADH in the cytosol. 2,3-dihydro-2,3-dihydroxybenzoate dehydrogenase (EC 1.3.1.28), encoded by dhbA.
- 2,3-Dihydroxybenzoate + ATP + H+ → (2,3-Dihydroxybenzoyl)adenylate + Diphosphate in the cytosol. 2,3-dihydroxybenzoate adenylate synthase (EC 2.7.7.58), encoded by A4U42_RS02250.
- 3 (2,3-Dihydroxybenzoyl)adenylate + 3 L-seryl-AMP → 6 AMP + Enterochelin + 9 H+ in the cytosol. Enterochelin synthase, encoded by A4U42_RS16050 or A4U42_RS06370.
- 3 (2,3-Dihydroxybenzoyl)adenylate + 3 L-seryl-AMP → 6 AMP + Enterochelin + 6 H+ in the cytosol. Enterochelin synthase, encoded by A4U42_RS16050.
- 2,3-Dihydroxybenzoate + ATP → (2,3-Dihydroxybenzoyl)adenylate + Diphosphate in the cytosol. 2,3-dihydroxybenzoate adenylate synthase (EC 2.7.7.58), encoded by A4U42_RS02250.
- ATP + H+ + L-Serine ⇌ Diphosphate + L-seryl-AMP in the cytosol. (L-seryl)adenylate synthase, encoded by A4U42_RS02225.
- ATP + 1-deoxy-D-xylulose → ADP + 1-deoxy-D-xylulose 5-phosphate + H+ in the cytosol. 1-Deoxy-D-xylulose kinase (EC 2.7.1), encoded by xylB.
- D-Erythrose 4-phosphate + H2O + NAD+ ⇌ 4-Phospho-D-erythronate + 2 H+ + NADH in the cytosol. Erythrose 4-phosphate dehydrogenase (EC 1.2.1.72), encoded by epd or WP_026594469.1.
- 4-Phospho-D-erythronate + NAD+ ⇌ H+ + NADH + 2-Oxo-3-hydroxy-4-phosphobutanoate in the cytosol. Erythronate 4-phosphate (4per) dehydrogenase (EC 1.1.1.290), encoded by pdxB.
- FAD + H+ + NADH → FADH2 + NAD+ in the cytosol. FAD reductase (EC 1.5.1.45), encoded by fre or thiM.
- FAD + H+ + NADPH → FADH2 + NADP+ in the cytosol. FAD reductase (EC 1.5.1.45), encoded by cysI and cysJ.
- ATP + GDP → AMP + H+ + Guanosine 3',5'-bis(diphosphate) in the cytosol. GDP diphosphokinase (EC 2.7.6.5), encoded by relA or spoT.
- H2O + Guanosine 3',5'-bis(diphosphate) → GDP + Diphosphate in the cytosol. Guanosine-3',5'-bis(diphosphate) 3'-diphosphatase (EC 3.1.7.2), encoded by spoT.
- Reduced glutathione + H2O → Cys-Gly + L-Glutamate in the periplasm. Glutathione hydralase (periplasmic) (EC 3.4.19, 3.4.19.13), encoded by ggt.
- GTP + H2O → 2-Amino-4-hydroxy-6-(erythro-1,2,3-trihydroxypropyl)dihydropteridine triphosphate + Formate + H+ in the cytosol. GTP cyclohydrolase I (EC 3.5.4.16), encoded by folE.
- 2-Amino-4-hydroxy-6-(erythro-1,2,3-trihydroxypropyl)dihydropteridine triphosphate + H2O → Dihydroneopterin monophosphate + H+ + Diphosphate in the cytosol. Dihydroneopterin triphosphate pyrophosphatase (EC 3.6.1.67), encoded by A4U42_RS11715 or rppH or nudB or mutT or recQ.
- Dihydroneopterin monophosphate + H2O → Dihydroneopterin + Phosphate in the cytosol. Dihydroneopterin monophosphate dephosphorylase (EC 3.6.1.-), encoded by A4U42_RS11715 or rppH or A4U42_RS07970 or recQ or phoA.
- Dihydroneopterin ⇌ 6-hydroxymethyl dihydropterin + Glycolaldehyde in the cytosol. Dihydroneopterin aldolase reversible (EC 4.1.2.25), encoded by folB.
- 6-hydroxymethyl dihydropterin + ATP → 6-hydroxymethyl-dihydropterin pyrophosphate + AMP + H+ in the cytosol. 6-hydroxymethyl-dihydropterin pyrophosphokinase (EC 2.7.6.3), encoded by folK.
- GTP + 3 H2O → 2,5-Diamino-6-(ribosylamino)-4-(3H)-pyrimidinone 5'-phosphate + Formate + 2 H+ + Diphosphate in the cytosol. GTP cyclohydrolase II (25drapp) (EC 3.5.4.25), encoded by ribA.
- 2,5-Diamino-6-(ribosylamino)-4-(3H)-pyrimidinone 5'-phosphate + H+ + H2O → 5-Amino-6-(5'-phosphoribosylamino)uracil + Ammonium in the cytosol. Diaminohydroxyphosphoribosylaminopryrimidine deaminase (25drapp) (EC 3.5.4.26), encoded by ribD.
- 5-Amino-6-(5'-phosphoribosylamino)uracil + H+ + NADPH → 5-Amino-6-(5'-phosphoribitylamino)uracil + NADP+ in the cytosol. 5-amino-6-(5-phosphoribosylamino)uracil reductase (EC 1.1.1.193), encoded by ribD.
- 5-Amino-6-(5'-phosphoribitylamino)uracil + H2O → 4-(1-D-Ribitylamino)-5-aminouracil + Phosphate in the cytosol. Pyrimidine phosphatase (EC 3.1.3.-), encoded by aceK.
- ATP + GTP → AMP + Guanosine 3'-diphosphate 5'-triphosphate + H+ in the cytosol. GTP diphosphokinase (EC 2.7.6.5), encoded by A4U42_RS11630 or relA.
- Guanosine 3'-diphosphate 5'-triphosphate + H2O → GTP + Diphosphate in the cytosol. Guanosine 3'-diphosphate 5'-triphosphate 3'-diphosphatase (EC 3.1.7.2), encoded by spoT.
- Guanosine 3'-diphosphate 5'-triphosphate + H2O → H+ + Phosphate + Guanosine 3',5'-bis(diphosphate) in the cytosol. Guanosine-5'-triphosphate,3'-diphosphate diphosphatase (EC 3.6.1.40), encoded by ppx or ppx.
- 4-Methyl-5-(2-hydroxyethyl)-thiazole + ATP → 4-Methyl-5-(2-phosphoethyl)-thiazole + ADP + H+ in the cytosol. Hydroxyethylthiazole kinase (EC 2.7.1.50), encoded by thiM.
- 4-Amino-5-hydroxymethyl-2-methylpyrimidine + ATP → 4-Amino-2-methyl-5-phosphomethylpyrimidine + ADP + H+ in the cytosol. Hydroxymethylpyrimidine kinase (ATP) (EC 2.7.1.49), encoded by cysZ or pdxY or thiD.
- Chorismate ⇌ Isochorismate in the cytosol. Isochorismate synthase (EC 5.4.4.2), encoded by menF or A4U42_RS02245.
- H2O + Isochorismate → 2,3-Dihydro-2,3-dihydroxybenzoate + Pyruvate in the cytosol. Isochorismatase (EC 3.3.2.1), encoded by A4U42_RS02255.
- ATP + Lipoate → Lipoyl-AMP + Diphosphate in the cytosol. Lipoate-ATP adenylate transferase (EC 2.7.7.63), encoded by A4U42_RS00810.
- Lipoyl-AMP → AMP + Lipoate (protein bound) in the cytosol. Lipoyl-adenylate protein ligase, encoded by A4U42_RS00810.
- H+ + Octanoyl-ACP (n-C8:0ACP) → Acyl carrier protein + Octanoate (protein bound) in the cytosol. Lipoyl(octanoyl) transferase, encoded by lipB.
- 3-Methyl-2-oxobutanoate + H2O + 5,10-Methylenetetrahydrofolate → 2-Dehydropantoate + 5,6,7,8-Tetrahydrofolate in the cytosol. 3-methyl-2-oxobutanoate hydroxymethyltransferase (EC 2.1.2.11), encoded by panB.
- 2-Dehydropantoate + H+ + NADPH → NADP+ + (R)-Pantoate in the cytosol. 2-dehydropantoate 2-reductase (EC 1.1.1.169), encoded by panE or A4U42_RS20840 or ilvC.
- H2O + NAD+ → AMP + 2 H+ + NMN in the cytosol. NAD diphosphatase (EC 3.6.1.9), encoded by ligA or nudC.
- ATP + H+ + NMN → NAD+ + Diphosphate in the cytosol. Nicotinamide-nucleotide adenylyltransferase (EC 2.7.7.18), encoded by nadR or nadD.
- ATP + NAD+ → ADP + H+ + NADP+ in the cytosol. NAD kinase (EC 2.7.1.23), encoded by nadK.
- H2O + NAD+ → ADPribose + H+ + Nicotinamide in the cytosol. NAD nucleosidase (EC 3.5.1.-), no gene assigned.
- H2O + Nicotinamide → Nicotinate + Ammonium in the cytosol. Nicotinamidase (EC 3.5.1.19), encoded by pncA or A4U42_RS02780.
- ATP + H2O + Nicotinate + 5-Phospho-alpha-D-ribose 1-diphosphate → ADP + Nicotinate D-ribonucleotide + Phosphate + Diphosphate in the cytosol. Nicotinic acid mononucleotide pyrophosphorylase (EC 6.3.4.21), encoded by pncB.
- ATP + Deamino-NAD+ + Ammonium → AMP + H+ + NAD+ + Diphosphate in the cytosol. NAD synthase (nh3) (EC 6.3.1.5), encoded by nadE.
- H2O + NMN → Phosphate + N Ribosylnicotinamide C11H15N2O5 in the extracellular space. Nmn hydrolysis (EC 3.1.3.5), encoded by cysI or queD.
- ATP + H+ + Octanoate (n-C8:0) → AMP + Octanoate (protein bound) + Diphosphate in the cytosol. Octanoate non-lipoylated apo domain ligase, encoded by A4U42_RS00810.
- ATP + Pyridoxamine → ADP + H+ + Pyridoxamine 5'-phosphate in the cytosol. Pyridoxamine kinase (EC 2.7.1.35), encoded by pdxY.
- ATP + N Ribosylnicotinamide C11H15N2O5 → ADP + H+ + NMN in the cytosol. Ribosylnicotinamide kinase (EC 2.7.1.22), encoded by nadR or A4U42_RS06200.
- ATP + Thiamin → ADP + H+ + Thiamin monophosphate in the cytosol. Thiamine kinase (EC 2.7.1.89), encoded by A4U42_RS00925.
- S-Adenosyl-L-methionine + NADPH + L-Tyrosine → P-Cresol + 5'-Deoxyadenosine + Dehydroglycine + H+ + L-Methionine + NADP+ in the cytosol. Tyrosine lyase (EC 4.1.99.19), encoded by A4U42_RS10320.